Organism: Ancylomarina longa. Proteins placed by automatic annotation (unreviewed entries).

Other members. Genes: DLK05_02775 (A0A434AYI5)

Pathway: UDP-alpha-D-xylose biosynthesis (nucleotide-sugar biosynthesis) in Ancylomarina longa.
